Organism: Brassica napus
Source: MapMan bin assignment (PLAZA 5.0)

Eta (2):
A06p46940, C07p27710

Theta (4):
A08p18050, C03p87160, A01p05650, C01p06220

Kappa (2):
C06p04750, A06p03460

Lambda (3):
A08p33920, C08p13760, C08p13780

Subgroup 5 (2):
A06p46930, C07p27720

Zeta heterodimer (4):
C06p38660, C08p44410, A07p32520, A09p60820

MapMan bin: DNA damage response > DNA repair polymerase activities
Identifier: 14.2
Parent bin: DNA damage response
Child terms with annotated genes: DNA damage response > DNA repair polymerase activities > DNA polymerase eta (POLH) (2); DNA damage response > DNA repair polymerase activities > DNA polymerase theta (TEB) (4); DNA damage response > DNA repair polymerase activities > DNA polymerase kappa (POLK) (2); DNA damage response > DNA repair polymerase activities > DNA polymerase lambda (POLL) (3); DNA damage response > DNA repair polymerase activities > DNA polymerase (REV1) (2); DNA damage response > DNA repair polymerase activities > DNA polymerase zeta heterodimer (4)
